L-methionine biosynthesis via de novo pathway in Photobacterium sanctipauli

Class: Amino-acid biosynthesis. Proteins placed by automatic annotation (unreviewed entries).

Sub-pathway: L-homoserine from L-aspartate
Step 1 of 3: aspartate kinase (EC 2.7.2.4). Genes: C9I98_25355 (A0A2T3N9Q5), C9I98_16385 (A0A2T3NQW6)
  L-aspartate + ATP = 4-phospho-L-aspartate + ADP [RHEA:23776]
Step 1 of 3: aspartate kinase (EC 2.7.2.4); homoserine dehydrogenase (EC 1.1.1.3). Genes: C9I98_14260 (A0A2T3NRX8), metL (C9I98_12805, A0A2T3NSL4)
  L-aspartate + ATP = 4-phospho-L-aspartate + ADP [RHEA:23776]
  L-homoserine + NAD(+) = L-aspartate 4-semialdehyde + NADH + H(+) [RHEA:15757]
  L-homoserine + NADP(+) = L-aspartate 4-semialdehyde + NADPH + H(+) [RHEA:15761]
Step 2 of 3: aspartate-semialdehyde dehydrogenase (EC 1.2.1.11). Genes: asd (C9I98_11150, A0A2T3NT62), asd (C9I98_03630, A0A2T3NZ33)
  L-aspartate 4-semialdehyde + phosphate + NADP(+) = 4-phospho-L-aspartate + NADPH + H(+) [RHEA:24284]

Sub-pathway: L-methionine from L-homocysteine (MetH route)
Step 1 of 1: methionine synthase (EC 2.1.1.13). Genes: C9I98_25360 (A0A2T3N9M8)
  (6S)-5-methyl-5,6,7,8-tetrahydrofolate + L-homocysteine = (6S)-5,6,7,8-tetrahydrofolate + L-methionine [RHEA:11172]

Sub-pathway: O-succinyl-L-homoserine from L-homoserine
Step 1 of 1: homoserine O-succinyltransferase (EC 2.3.1.46). Genes: metAS (C9I98_25370, A0A2T3N9P3)
  L-homoserine + succinyl-CoA = O-succinyl-L-homoserine + CoA [RHEA:22008]
